Secondary metabolism > phenolics > flavonoid biosynthesis > flavones > type-I flavone synthase
Panicum hallii, MapMan bin assignment (PLAZA 5.0)

Identifier: 9.2.2.4.1
Parent bin: Secondary metabolism > phenolics > flavonoid biosynthesis > flavones

Genes assigned to this bin (3):
- Pahal.7G264800
- Pahal.9G402600
- Pahal.9G626900
